Proteasome - Halorubrum ruber
KEGG pathway hss03050
Organism: Halorubrum ruber (Prokaryotes > Archaea > Methanobacteriota > Halorubrum)
Derived from the reference map by orthology, which does not show that the pathway is active here.
Class: Genetic Information Processing > Folding, sorting and degradation

## Genes
- J7656_00215: proteasome-activating nucleotidase [K03420]
- J7656_05380: proteasome-activating nucleotidase [K03420]
- psmA (J7656_04440): archaeal proteasome endopeptidase complex subunit alpha [K03432; EC 3.4.25.1]
- psmA (J7656_08490): archaeal proteasome endopeptidase complex subunit alpha [K03432; EC 3.4.25.1]
- psmB (J7656_12670): archaeal proteasome endopeptidase complex subunit beta [K03433; EC 3.4.25.1]
